# Phototransduction - Gavia stellata (red-throated loon)
KEGG pathway gste04744
Organism: Gavia stellata (red-throated loon) (Eukaryotes > Animals > Birds > other Neoaves)
Derived from the reference map by orthology, which does not show that the pathway is active here.
Only part of this genome's gene assignments is listed here.
Class: Organismal Systems > Sensory system

## Interactions and regulation (reference wiring, genes placed by orthology)
  Key: -> activation, -| inhibition, => induced expression, =| repressed expression, --- binding, -+- dissociation, ..> indirect effect, -/- lost interaction, ... state change.
  Calcium cation --- GUCA1A group (GUCA1A, GUCA1C, GUCA1B, 104254489 [GUCA1])
  GUCA1A group -| GUCY2F
  GUCY2F -> 3',5'-Cyclic GMP
  Calcium cation --- CALML4/CALM2/CALM1
  CALML4/CALM2/CALM1 -| CNGA1
  3',5'-Cyclic GMP --- CNGA1
  GRK7 -| 104261893 [RHO] (phosphorylation)
  104261893 [RHO] -> GNB1
  GNB1 -> PDE6B
  SAG -| 104261893 [RHO]
  RGS9 -| GNB1
  Magnesium cation --- GUCA1A group
  GUCA1A group -> GUCY2F
  104261893 [RHO] --- 11-cis-Retinal
  Retinal --- 104261893 [RHO]
  3',5'-Cyclic GMP -+- CNGA1

## Genes
  GRK7 (104256979): G protein-coupled receptor kinase 7 [K00909; EC 2.7.11.14]
  CALML4 (104250866): calmodulin-like protein 4 [K02183]
  CALM2 (104252770): calmodulin [K02183]
  CALM1 (104264423): LOW QUALITY PROTEIN: calmodulin-A-like [K02183]
  104261893: green-sensitive opsin [K04250]
  GNB1 (104261891): guanine nucleotide-binding protein G(I)/G(S)/G(T) subunit beta-1 [K04536]
  CNGA1 (104261060): cyclic nucleotide gated channel alpha 1 [K04948]
  GUCA1A (104251868): guanylate cyclase activator 1 [K08328]
  104254489: guanylate cyclase activator 1 [K08328]
  GUCA1C (104256416): guanylate cyclase activator 1 [K08328]
  GUCA1B (104258734): guanylate cyclase activator 1 [K08328]
  GUCY2F (104263066): retinal guanylyl cyclase 2 [K12322; EC 4.6.1.2]
  SLC24A1 (104251091): solute carrier family 24 (sodium/potassium/calcium exchanger), member 1 [K13749]
  PDE6B (104261766): rod cGMP-specific 3',5'-cyclic phosphodiesterase subunit beta [K13756; EC 3.1.4.35]
  RGS9 (104262762): regulator of G-protein signaling 9 [K13765]
  SAG (104252016): S-arrestin [K19627]
